leucopelargonidin and leucocyanidin biosynthesis

Organism: Theobroma cacao
Source: CocoaCyc enzyme list, placed on PMN pathways by enzyme name (computationally predicted pathway/genome database)

Reactions in order:
1. (+)-dihydrokaempferol + NADPH + dioxygen => (+)-taxifolin + NADP+ + H2O (EC 1.14.13.21; RXN-525)
   enzyme: flavonoid 3'-monooxygenase, encoded by Thecc.06G121700, Thecc.03G100200, Thecc.09G076200, Thecc.01G336600, Thecc.02G328500, Thecc.03G100400, Thecc.03G221000, Thecc.09G224200
2. (2S)-eriodictyol + dioxygen + 2-oxoglutarate => (+)-taxifolin + CO2 + succinate (EC 1.14.11.9; RXN-7775)
   no enzyme is linked to this step in the database
3. (+)-taxifolin + NADPH + 2 H+ => (2R,3S,4S)-leucocyanidin + NADP+ (EC 1.1.1.219; RXN-600)
   enzyme: dihydroflavonol 4-reductase, encoded by Thecc.01G345500, Thecc.07G056000, Thecc.01G031900, Thecc.09G157900, Thecc.02G074800, Thecc.09G236400, Thecc.05G217500, Thecc.02G200300, Thecc.01G345400, Thecc.06G064900
   enzyme: dihydroquercetin 4-reductase, encoded by Thecc.08G030500, Thecc.08G030600
   follows step 1
4. (+)-dihydrokaempferol + NADPH + H+ => (2R,3S,4S)-leucopelargonidin + NADP+ (EC 1.1.1.219; DIHYDROKAEMPFEROL-4-REDUCTASE-RXN)
   no enzyme is linked to this step in the database

Genes (20): Thecc.06G121700, Thecc.03G100200, Thecc.09G076200, Thecc.01G336600, Thecc.02G328500, Thecc.03G100400, Thecc.03G221000, Thecc.09G224200, Thecc.01G345500, Thecc.07G056000, Thecc.01G031900, Thecc.09G157900, Thecc.02G074800, Thecc.09G236400, Thecc.05G217500, Thecc.02G200300, Thecc.08G030500, Thecc.01G345400, Thecc.08G030600, Thecc.06G064900

Identifier: PWY1F-823
Pathway class: Leucoanthocyanidin (flavan-3,4-diols) Biosynthesis
Linked pathways: proanthocyanidins biosynthesis from flavanols -> anthocyanin biosynthesis; (2R,3S,4S)-leucocyanidin -> proanthocyanidins biosynthesis from flavanols -> anthocyanin biosynthesis; (2R,3S,4S)-leucopelargonidin -> proanthocyanidins biosynthesis from flavanols -> anthocyanin biosynthesis; (+)-dihydrokaempferol -> flavonoid biosynthesis; (2S)-naringenin -> flavonoid biosynthesis
Evidence in the reference record: experimental
References: PMID 12828368, 12435592, 15720617, 11402179, 11287230, 10504566, 10536025, 8223617, 8685272, 11030432

Summary (from the reference record of this pathway):
General background: Leucoanthocyanidins such as leucopelargonidin and leucocyanidin are colorless intermediates in the biosynthetic course to build up the corresponding colored anthocyanins (anthocyanin biosynthesis) [PMID 12828368]. Leucoanthocyanidins are compounds at a branch-point embedded in that metabolic sequence. They either can be oxidized to form anthocyanins or can be reduced to serve as precursors for catechins and proanthocyanins (proanthocyanidins biosynthesis from flavanols) [PMID 12435592] [PMID 15720617]. As such leucoanthocyanidins represent an important regulatory point to feed a range of flavonoid subclasses of diverse biological properties [PMID 11402179]. Flavonoids are extensively modified by a number of reactions such as hydroxylation, methylation, glycosylation and acylation. The hydroxylation of the flavonoid B-ring at the 3',4' or 5' position leads to a variety of flavonoids contributing to different colors of flowers and seeds [PMID 11287230]. The monohydroxylated leucopelargonidin and the dihydroxylated leucocyanidin give rise to anthocyanins adding red/pink colors to a broad variety of plants, including Arabidopsis thaliana [PMID 10504566] [PMID 10536025]. About the pathway: Leucopelargonidin and leucocyanidin derive from dihydrokaempferol and dihydroquercetin, respectively which, in turn are either formed by a Fe2+/oxoglutarate-dependent hydroxylation of naringenin to generate dihydrokaempferol and eriodictyol to make dihydroquercetin [PMID 8223617] [PMID 8685272] or a cytochrome P450-dependent monooxygenase (flavonoid 3'hydroxylase) which hydroxylates dihydrokaempferol to form dihydroquercetin [PMID 11030432]. The discernible step in the biosynthetic route towards leucoanthocyanidins is the stereospecific reduction of (2R,3R)-dihydroflavonols carried out by dihydroflavonol 4-reductase. The enzyme exhibits a pronounced substrate specificity which determines a visible pattern of anthocyanins, catechins and proanthocyanidins indicative for certain species [PMID 12435592]. The lack of the B-ring modifying enzyme flavonoid 3',5'-hydroxylase catalyzing the formation of 3',4',5'-pentahydroxylated compounds and derivatives thereof (e.g. dihydromyricetin) in Arabidopsis [PMID 10536025] prevents the biosynthesis of the glucosylated anthocyanidins delphinidin, petunidin and malvidin, contributing to the blue/violet colors in plants (compare leucodelphinidin biosynthesis).
